EMBL GEMs Erythrobacter litoralis HTCC2594: Transport
Organism: Erythrobacter litoralis HTCC2594
47 reactions and 18 genes.
The model file names no subsystems; reactions are grouped by the subsystem or pathway that their identifiers have in BiGG, VMH, KEGG or MetaCyc, so a group may be only a fragment of its pathway.

reaction | equation | compartment | EC | gene rule | PMID
2 Phosphoglycolate transport inout via proton symport | H+ [extracellular space] + 2-Phosphoglycolate [extracellular space] ⇌ 2-Phosphoglycolate [cytosol] + H+ [cytosol] | several | - | - | -
L arabinitol transport via passive diffusion | L Arabinitol [extracellular space] ⇌ L Arabinitol [cytosol] | several | - | - | -
Adenosine transport in via proton symport | Adenosine [extracellular space] + H+ [extracellular space] → Adenosine [cytosol] + H+ [cytosol] | several | - | WP_011415152.1 | -
L-arabinose transport via proton symport | L-Arabinose [extracellular space] + H+ [extracellular space] ⇌ L-Arabinose [cytosol] + H+ [cytosol] | several | - | WP_011414606.1 | -
L aspartate reversible transport via proton symport | L-Aspartate [extracellular space] + H+ [extracellular space] ⇌ L-Aspartate [cytosol] + H+ [cytosol] | several | - | WP_011414967.1 | -
Cadmium transport out via ABC system | ATP [cytosol] + Cadmium [cytosol] + H2O [cytosol] → ADP [cytosol] + H+ [cytosol] + Phosphate [cytosol] + Cadmium [extracellular space] | several | 3.6.3.46 | WP_010412670.1 | -
Cadminum transport out via antiport | Cadmium [cytosol] + H+ [extracellular space] + Potassium [extracellular space] → H+ [cytosol] + Potassium [cytosol] + Cadmium [extracellular space] | several | - | WP_011413201.1 | -
Citrate transport in via Mn complex | Citrate [extracellular space] + H+ [extracellular space] + Mn2+ [extracellular space] → Citrate [cytosol] + H+ [cytosol] + Mn2+ [cytosol] | several | - | - | -
Citrate transport in via Co complex | Citrate [extracellular space] + Co2+ [extracellular space] + H+ [extracellular space] → Citrate [cytosol] + Co2+ [cytosol] + H+ [cytosol] | several | - | - | -
COAt | CoA [extracellular space] ⇌ CoA [cytosol] | several | - | - | -
Cytidine transport in via proton symport | Cytidine [extracellular space] + H+ [extracellular space] → Cytidine [cytosol] + H+ [cytosol] | several | - | WP_011415152.1 | -
D-alanine transport via proton symport | D-Alanine [extracellular space] + H+ [extracellular space] ⇌ D-Alanine [cytosol] + H+ [cytosol] | several | - | WP_011415136.1 | -
Dextrin transport in via proton symport | H+ [extracellular space] + Dextrin [extracellular space] → H+ [cytosol] + Dextrin [cytosol] | several | - | - | -
Dihydroxyacetone transport via facilitated diffusion | Dihydroxyacetone [extracellular space] ⇌ Dihydroxyacetone [cytosol] | several | - | - | -
D-serine transport via proton symport | H+ [extracellular space] + D-Serine [extracellular space] ⇌ H+ [cytosol] + D-Serine [cytosol] | several | - | WP_011415136.1 | -
Iron (II) transport via ABC system | ATP [cytosol] + H2O [cytosol] + Fe2+ [extracellular space] → ADP [cytosol] + Fe2+ [cytosol] + H+ [cytosol] + Phosphate [cytosol] | several | - | WP_011413339.1 | -
Folate transport via proton simport | H+ [extracellular space] + Folate [extracellular space] ⇌ H+ [cytosol] + Folate [cytosol] | several | - | - | -
D-fructose transport via PEP:Pyr PTS | Phosphoenolpyruvate [cytosol] + D-Fructose [extracellular space] → D-Fructose 1-phosphate [cytosol] + Pyruvate [cytosol] | several | - | WP_011415508.1 | -
Fumarate reversible transport via symport | Fumarate [extracellular space] + H+ [extracellular space] ⇌ Fumarate [cytosol] + H+ [cytosol] | several | - | WP_011415039.1 | -
D-galacturonate transport via proton symport, reversible | D-Galacturonate [extracellular space] + H+ [extracellular space] ⇌ D-Galacturonate [cytosol] + H+ [cytosol] | several | - | - | -
D-gluconate transport via proton symport, reversible | D-Gluconate [extracellular space] + H+ [extracellular space] ⇌ D-Gluconate [cytosol] + H+ [cytosol] | several | - | - | -
D-glucuronate transport via proton symport, reversible | D-Glucuronate [extracellular space] + H+ [extracellular space] ⇌ D-Glucuronate [cytosol] + H+ [cytosol] | several | - | - | -
L glutamate transport via proton symport  reversible | L-Glutamate [extracellular space] + H+ [extracellular space] ⇌ L-Glutamate [cytosol] + H+ [cytosol] | several | - | WP_011414967.1 or WP_011415039.1 | -
Na+/glutamate symport | L-Glutamate [extracellular space] + Sodium [extracellular space] → L-Glutamate [cytosol] + Sodium [cytosol] | several | - | WP_011415039.1 | -
Glycine betaine transport via proton symport, reversible | Glycine betaine [extracellular space] + H+ [extracellular space] ⇌ Glycine betaine [cytosol] + H+ [cytosol] | several | - | WP_011413063.1 | -
Hexadecanoate transport via proton symport | H+ [periplasm] + Hexadecanoate (n-C16:0) [periplasm] → H+ [cytosol] + Hexadecanoate (n-C16:0) [cytosol] | several | - | WP_011413954.1 | -
Mercury transport | Hg2+ [extracellular space] ⇌ Hg2+ [cytosol] | several | - | - | -
L histidine reversible transport via proton symport | H+ [extracellular space] + L-Histidine [extracellular space] ⇌ H+ [cytosol] + L-Histidine [cytosol] | several | - | WP_011414488.1 | -
Indoleacetaldehyde transport  extracellular | Indole 3 acetaldehyde [cytosol] ⇌ Indole 3 acetaldehyde [extracellular space] | several | - | - | -
L-leucine transport in via sodium symport | L-Leucine [periplasm] + Sodium [periplasm] ⇌ L-Leucine [cytosol] + Sodium [cytosol] | several | - | - | -
L malate reversible transport via proton symport | H+ [extracellular space] + L-Malate [extracellular space] ⇌ H+ [cytosol] + L-Malate [cytosol] | several | - | WP_011415039.1 | -
MALTHPabc | ATP [cytosol] + H2O [cytosol] + Maltoheptaose [extracellular space] → ADP [cytosol] + H+ [cytosol] + Maltoheptaose [cytosol] + Phosphate [cytosol] | several | - | - | -
MAN1P transport inout via proton symport | H+ [extracellular space] + D-Mannose 1-phosphate [extracellular space] ⇌ H+ [cytosol] + D-Mannose 1-phosphate [cytosol] | several | - | - | -
Magnesium transport in/out via permease (no H+) | Magnesium [extracellular space] → Magnesium [cytosol] | several | - | WP_011414629.1 or WP_011414991.1 | -
Sodium proton antiporter (H:NA is 2) | Sodium [cytosol] + 2 H+ [extracellular space] → 2 H+ [cytosol] + Sodium [extracellular space] | several | - | WP_011413425.1 | -
Nickel transport via ABC system | ATP [cytosol] + H2O [cytosol] + Nickel [extracellular space] → ADP [cytosol] + H+ [cytosol] + Nickel [cytosol] + Phosphate [cytosol] | several | 3.6.3.24 | - | -
PACt2r | H+ [extracellular space] + Phenylacetic acid [extracellular space] ⇌ H+ [cytosol] + Phenylacetic acid [cytosol] | several | - | - | -
Phosphate transport via ABC system | ATP [cytosol] + H2O [cytosol] + Phosphate [extracellular space] → ADP [cytosol] + H+ [cytosol] + 2 Phosphate [cytosol] | several | 3.6.3.27 | WP_011414010.1 | -
Raffinose transport in via proton symport | H+ [extracellular space] + Raffinose [extracellular space] → H+ [cytosol] + Raffinose [cytosol] | several | - | - | -
Sulfate transport in via proton symport | H+ [extracellular space] + Sulfate [extracellular space] → H+ [cytosol] + Sulfate [cytosol] | several | - | WP_011413016.1 | -
Sulfur diffusion | Sulfur [extracellular space] ⇌ Sulfur [cytosol] | several | - | none (spontaneous) | -
Thymidine transport in via proton symport | H+ [extracellular space] + Thymidine [extracellular space] → H+ [cytosol] + Thymidine [cytosol] | several | - | WP_011415152.1 | -
Thymine transport inout via proton symport | H+ [extracellular space] + Thymine [extracellular space] ⇌ H+ [cytosol] + Thymine [cytosol] | several | - | - | -
Citrate transport in via Zn complex | Citrate [extracellular space] + H+ [extracellular space] + Zinc [extracellular space] → Citrate [cytosol] + H+ [cytosol] + Zinc [cytosol] | several | - | - | -
Zinc transport out via antiport | Zinc [cytosol] + H+ [extracellular space] + Potassium [extracellular space] → H+ [cytosol] + Potassium [cytosol] + Zinc [extracellular space] | several | - | WP_011413201.1 | -
Copper transport via ABC system | ATP [cytosol] + H2O [cytosol] + Cu2+ [extracellular space] → ADP [cytosol] + Cu2+ [cytosol] + H+ [cytosol] + Phosphate [cytosol] | several | 3.6.3.4 | - | -
Copper export via ATPase | ATP [cytosol] + Cu2+ [cytosol] + H2O [cytosol] → ADP [cytosol] + H+ [cytosol] + Phosphate [cytosol] + Cu2+ [extracellular space] | several | 3.6.3.4 | WP_010412733.1 | -